One subsystem of EMBL GEMs Magnetococcus marinus MC 1, a genome-scale metabolic model of Magnetococcus marinus MC 1: 13 reactions and 12 genes.
The model file names no subsystems; reactions are grouped by the subsystem or pathway that their identifiers have in BiGG, VMH, KEGG or MetaCyc, so a group may be only a fragment of its pathway.

1. Aspartate kinase, EC 2.7.2.4
   L-Aspartate + ATP <-> 4-Phospho-L-aspartate + ADP  (cytosol)
   Genes: WP_041640826.1

2. Aspartate-semialdehyde dehydrogenase, EC 1.2.1.11
   L-Aspartate 4-semialdehyde + NADP+ + Phosphate <-> 4-Phospho-L-aspartate + H+ + NADPH  (cytosol)
   Genes: WP_011713437.1

3. L-allo-threonine dehydrogenase, EC 1.1.1.381
   L-Allo-threonine + NADP+ <-> L-2-Amino-3-oxobutanoate + H+ + NADPH  (cytosol)

4. Homoserine dehydrogenase (NADPH), EC 1.1.1.3
   L-Homoserine + NADP+ <-> L-Aspartate 4-semialdehyde + H+ + NADPH  (cytosol)
   Genes: WP_011713412.1

5. Dihydrodipicolinate synthase
   L-Aspartate 4-semialdehyde + Pyruvate -> 2,3-Dihydrodipicolinate + H+ + 2 H2O  (cytosol)
   Genes: WP_011715014.1

6. Dihydrodipicolinate reductase (NADPH), EC 1.3.1.26
   2,3-Dihydrodipicolinate + H+ + NADPH -> NADP+ + 2,3,4,5-Tetrahydrodipicolinate  (cytosol)
   Genes: WP_011712204.1

7. Tetrahydrodipicolinate succinylase, EC 2.3.1.117
   H2O + Succinyl-CoA + 2,3,4,5-Tetrahydrodipicolinate -> CoA + N-Succinyl-2-L-amino-6-oxoheptanedioate  (cytosol)
   Genes: WP_011711748.1

8. Succinyldiaminopimelate transaminase, EC 2.6.1.17
   2-Oxoglutarate + N-Succinyl-LL-2,6-diaminoheptanedioate <-> L-Glutamate + N-Succinyl-2-L-amino-6-oxoheptanedioate  (cytosol)
   Genes: WP_011711747.1

9. Homoserine kinase, EC 2.7.1.39
   ATP + L-Homoserine -> ADP + H+ + O-Phospho-L-homoserine  (cytosol)
   Genes: WP_011712503.1

10. Threonine synthase, EC 4.2.3.1
   H2O + O-Phospho-L-homoserine -> Phosphate + L-Threonine  (cytosol)
   Genes: WP_011712154.1

11. Succinyl-diaminopimelate desuccinylase, EC 3.5.1.18
   H2O + N-Succinyl-LL-2,6-diaminoheptanedioate -> LL-2,6-Diaminoheptanedioate + Succinate  (cytosol)
   Genes: WP_041641523.1

12. Diaminopimelate epimerase, EC 5.1.1.7
   LL-2,6-Diaminoheptanedioate <-> Meso-2,6-Diaminoheptanedioate  (cytosol)
   Genes: WP_049757774.1

13. Diaminopimelate decarboxylase, EC 4.1.1.20
   Meso-2,6-Diaminoheptanedioate + H+ -> CO2 + L-Lysine  (cytosol)
   Genes: WP_011715277.1

Genes: WP_011713437.1, WP_041640826.1, WP_011715277.1, WP_049757774.1, WP_011712204.1, WP_011715014.1, WP_011713412.1, WP_011712503.1, WP_041641523.1, WP_011711747.1, WP_011711748.1, WP_011712154.1

Subsystem: Threonine and Lysine Metabolism